Organism: Tripterygium wilfordii
Source: MapMan bin assignment (PLAZA 5.0)

Genes assigned to this bin (1):
- TWI36G1144

MapMan bin: RNA processing > RNA surveillance > exosome complex > associated co-factor activities > SUPERKILLER (SKI) regulation complex > component SKI3
Identifier: 16.4.1.2.6.2
Parent bin: RNA processing > RNA surveillance > exosome complex > associated co-factor activities > SUPERKILLER (SKI) regulation complex
